Organism: Miscanthus sinensis
Source: MapMan bin assignment (PLAZA 5.0)

Component TFC1/Tau95 (3):
Misin11G034200 Misin04G224500 MisinT506700

Component TFC2/YY1 (1):
Misin07G359500

Promotor-binding component TFC3 (5):
Misin03G336900 Misin05G352400 Misin08G211300 Misin03G336800 Misin07G417400

Component TFC4/Tau131 (2):
Misin07G137000, Misin13G050200

Component TFC7/Tau55 (4):
Misin02G490500, Misin01G506500, Misin11G148000, Misin02G485700

MapMan bin: RNA biosynthesis > RNA polymerase III-dependent transcription > TFIIIc transcription factor complex
Identifier: 15.4.4
Parent bin: RNA biosynthesis > RNA polymerase III-dependent transcription
Child terms with annotated genes: RNA biosynthesis > RNA polymerase III-dependent transcription > TFIIIc transcription factor complex > component TFC1/Tau95 (3); RNA biosynthesis > RNA polymerase III-dependent transcription > TFIIIc transcription factor complex > component TFC2/YY1 (1); RNA biosynthesis > RNA polymerase III-dependent transcription > TFIIIc transcription factor complex > promotor-binding component TFC3 (5); RNA biosynthesis > RNA polymerase III-dependent transcription > TFIIIc transcription factor complex > component TFC4/Tau131 (2); RNA biosynthesis > RNA polymerase III-dependent transcription > TFIIIc transcription factor complex > component TFC7/Tau55 (4)
